MapMan bin: DNA damage response > DNA damage sensing and signalling > DNA damage checkpoint activation > 9-1-1 DNA damage sensor complex > component RAD1-LIKE
Species: Chenopodium quinoa
Database: MapMan bin assignment (PLAZA 5.0)
Identifier: 14.1.3.2.2
Parent bin: DNA damage response > DNA damage sensing and signalling > DNA damage checkpoint activation > 9-1-1 DNA damage sensor complex

Genes assigned to this bin (2):
- LOC110730146 (uncharacterized LOC110730146)
- LOC110732576 (uncharacterized LOC110732576)
